Lysine biosynthesis VI

Organism: Zea mays
Source: Plant Reactome R-ZMA-1119419; GO: obsolete L-lysine biosynthetic process via diaminopimelate (GO:0009089)

Inferred computationally, by protein orthology, from the curated rice pathway; names of forms and residue numbers follow that pathway's proteins.

Parent pathway: Amino acid biosynthesis

Steps (the source gives no order; links and order are inferred where one step's product is used by another):

Step 1. dihydrodipicolinate synthase plastidic
Reaction: L-Aspartate 4-semialdehyde + PYR => 2,3-Dihydrodipicolinate + 2 H2O
Location: plastid stroma
Catalysed by: Homologues of dihydrodipicolinate synthase (LOC_OS04G18200.1), amine-lyase activity (EC 4.3.3)
Where:
  L-Aspartate 4-semialdehyde = L-aspartic 4-semialdehyde
  PYR = pyruvate
  2,3-Dihydrodipicolinate = (S)-2,3-dihydrodipicolinic acid
  Homologues of dihydrodipicolinate synthase (LOC_OS04G18200.1) = any of LOC542379, LOC100282239
Followed by: step 2

Step 2. dihydrodipicolinate reductase plastidic
Reaction: 2,3-Dihydrodipicolinate + H+ + NAD(P)H => L-2,3,4,5-Tetrahydrodipicolinate + NAD(P)+
Location: plastid stroma
Catalysed by: dihydrodipicolinate reductase, 4-hydroxy-tetrahydrodipicolinate reductase activity (EC 1.17.1.8)
Where:
  NAD(P)H = any of NADH, NADPH
  L-2,3,4,5-Tetrahydrodipicolinate = (S)-2,3,4,5-tetrahydrodipicolinate(2-)
  NAD(P)+ = any of NAD+, NADP+
  dihydrodipicolinate reductase = any of LOC100194039, LOC100284607, LOC100272879
Follows, from another pathway: dihydrodipicolinate synthase (in Lysine biosynthesis I)
Followed by: step 3

Step 3. diaminopimelate aminotransferase plastidic
Reaction: L-2,3,4,5-Tetrahydrodipicolinate + L-Glu + H2O => LL-2,6-Diaminopimelate + 2OG
Location: plastid stroma
Catalysed by: diaminopimelate aminotransferase, transaminase activity (EC 2.6.1)
Where:
  L-Glu = L-glutamate(1-)
  LL-2,6-Diaminopimelate = LL-2,6-diaminopimelic acid
  2OG = 2-oxoglutarate(2-)
  diaminopimelate aminotransferase = any of LOC103632470, Homologues of diaminopimelate aminotransferase (LOC_Os03g18810)
  Homologues of diaminopimelate aminotransferase (LOC_Os03g18810) = any of LOC103639249, LOC100283445
Follows, from another pathway: dihydrodipicolinate reductase (in Lysine biosynthesis I)

Step 4. aspartate kinase plastidic
Reaction: L-Asp + ATP => 4-Phospho-L-aspartate + ADP
Location: plastid stroma
Catalysed by: aspartate kinase, aspartate kinase activity (EC 2.7.2.4)
Where:
  L-Asp = L-aspartate(1-)
  4-Phospho-L-aspartate = 4-phospho-L-aspartic acid
  aspartate kinase = any of Zm00001d034851, LOC100136881, LOC100279553, Zm00001d050134, Homologues of bifunctional aspartokinase/homoserine dehydrogenase (LOC_OS09G12290.1)
  Homologues of bifunctional aspartokinase/homoserine dehydrogenase (LOC_OS09G12290.1) = any of LOC100280067, LOC542708

Step 5. diaminopimelate decarboxylase plastidic
Reaction: H+ + meso-diaminopimelate => CO2 + L-Lys
Location: plastid stroma
Catalysed by: Homologues of pyridoxal-dependent decarboxylase protein (LOC_OS02G24354.1), diaminopimelate decarboxylase activity (EC 4.1.1.20)
Where:
  meso-diaminopimelate = meso-2,6-diaminopimelic acid
  L-Lys = L-lysinium(1+)
  Homologues of pyridoxal-dependent decarboxylase protein (LOC_OS02G24354.1) = any of LOC100273126, LOC100217223

Members (16): LOC100136881, LOC100194039, LOC100217223, LOC100272879, LOC100273126, LOC100279553, LOC100280067, LOC100282239, LOC100283445, LOC100284607, LOC103632470, LOC103639249, LOC542379, LOC542708, Zm00001d034851, Zm00001d050134